Ligand: CLEC1B
Organism: Pan troglodytes

Receptors in cell-cell communication lists:
- PDPN: listed by ConnectomeDB2025; inferred from the human pair; PMID 17616532, 25458834